Organism: Nocardia flavorosea. Proteins placed by automatic annotation (unreviewed entries).

Other members. Genes: pafA (HGA15_18200, A0A846YK61)

Pathway: protein pupylation (protein modification) in Nocardia flavorosea.
